# RNA processing > pre-mRNA splicing > spliceosome-associated non-snRNP MOS4-associated complex (MAC) > associated components > component MOS2

Organism: Avicennia marina
Source: MapMan bin assignment (PLAZA 5.0)

Genes assigned to this bin (1):
- MSTRG.11833

Identifier: 16.2.5.2.8
Parent bin: RNA processing > pre-mRNA splicing > spliceosome-associated non-snRNP MOS4-associated complex (MAC) > associated components
